Pentose phosphate pathway in Candidatus Dojkabacteria bacterium

Genome GCA_025999155.1 (Other_Bacteria); 2 of 8 orthologous groups present.

- Zwf, Glucose-6-phosphate dehydrogenase (COG0364; EC 1.1.1.49): KatS3mg084_0349 (BDQ04831.1, 373 aa)
  D-glucose 6-phosphate + NADP(+) = 6-phospho-D-glucono-1,5-lactone + NADPH + H(+)
- Rpe, Ribulose-5-phosphate 3-epimerase (COG0036; EC 5.1.3.1): KatS3mg084_0621 (BDQ05103.1, 209 aa)
  D-ribulose 5-phosphate = D-xylulose 5-phosphate
Not found in this genome: Pgl (COG0363), Gnd (COG0362), RpiA (COG0120), RpiB (COG0698), TktA (COG0021), TalB (COG0176)
